# Vesicle trafficking > post-Golgi trafficking > vesicle tethering > TRAPP-II complex-specific components > component TRS120/VAN4

Organism: Sorghum bicolor
Source: MapMan bin assignment (PLAZA 5.0)

Genes assigned to this bin (1):
- LOC8060215 (trafficking protein particle complex II-specific subunit 120 homolog)

Identifier: 22.3.4.6.1
Parent bin: Vesicle trafficking > post-Golgi trafficking > vesicle tethering > TRAPP-II complex-specific components
